Tryptophan metabolism - Methanohalophilus halophilus
KEGG pathway mhaz00380
Organism: Methanohalophilus halophilus (Prokaryotes > Archaea > Methanobacteriota > Methanohalophilus)
Projected from a reference pathway through KEGG orthologs, so not all of it need apply to this organism.
Class: Metabolism > Amino acid metabolism

[Reactions]
- 3-Hydroxyanthranilate => Cinnavalininate. 2 3-Hydroxyanthranilate + 4 Oxygen <=> Cinnavalininate + 2 Superoxide + 2 Hydrogen peroxide + 2 H+ (R02670, EC 1.11.1.21). Catalysed by catalase-peroxidase: BHR79_03670.
- Acetoacetyl-CoA => Acetyl-CoA. 2 Acetyl-CoA <=> CoA + Acetoacetyl-CoA (R00238, EC 2.3.1.9). Catalysed by acetyl-CoA C-acetyltransferase: BHR79_02650.
